Isoprenoid biosynthesis in Lactococcus lactis sub lactis Il1403

Genome GCF_000006865.1 (Bacilli); 10 of 18 orthologous groups present.

- GlpA, Glycerol-3-phosphate dehydrogenase (COG0578; EC 1.1.5.3): L_RS06535 (WP_010905845.1, 609 aa)
- GpsA, Glycerol-3-phosphate dehydrogenase (COG0240; EC 1.1.1.94): L_RS07005 (WP_003131086.1, 341 aa)
- DAK1, Dihydroxyacetone kinase (COG2376; EC 2.7.1.29;EC 2.7.1.121): L_RS01305 (WP_010905234.1, 328 aa), L_RS01315 (WP_010905235.1, 332 aa), L_RS01320 (WP_010905236.1, 192 aa)
- GldA, Glycerol dehydrogenase (COG0371; EC 1.1.1.6): L_RS08130 (WP_003130693.1, 358 aa)
- PksG, 3-hydroxy-3-methylglutaryl CoA synthase (COG3425; EC 2.3.3.10): L_RS08210 (WP_010906037.1, 384 aa)
- HMG1, Hydroxymethylglutaryl-CoA reductase (COG1257; EC 1.1.1.34): L_RS08200 (WP_010906035.1, 410 aa)
- ERG12, Mevalonate kinase (COG1577; EC 2.7.1.36): L_RS02110 (WP_003131564.1, 310 aa), L_RS02120 (WP_003131562.1, 329 aa)
- MVD1, Mevalonate pyrophosphate decarboxylase (COG3407; EC 4.1.1.33): L_RS02115 (WP_010905319.1, 318 aa)
- LldD, Isopentenyl-diphosphate delta-isomerase (COG1304; EC 5.3.3.2): L_RS02125 (WP_010905320.1, 347 aa), L_RS06565 (WP_021216499.1, 366 aa)
- IspA, Geranylgeranyl pyrophosphate synthase (COG0142; EC 2.5.1.10): L_RS00995 (WP_010905181.1, 326 aa), L_RS04520 (WP_003131348.1, 285 aa), L_RS07025 (WP_003131090.1, 319 aa)
Not found in this genome: ERG8 (COG3890), Idi (COG1443), Dxr (COG0743), IspD (COG1211), IspE (COG1947), IspF (COG0245), IspG (COG0821), IspH (COG0761)
